A KEGG organism pathway
Organism: Zeus faber (John dory) (Eukaryotes > Animals > Fishes > Zeiformes)
Genes are placed on KEGG's reference pathway by orthology. The organism may not use every step.
Only part of this genome's gene assignments is listed here.

## Reactions
* Deamino-NAD+ => NAD+. ATP + Deamino-NAD+ + L-Glutamine + H2O <=> AMP + Diphosphate + NAD+ + L-Glutamate (R00257, EC 6.3.5.1). Catalysed by NAD+ synthase (glutamine-hydrolysing): nadsyn1 (307228555).
* Nicotinate D-ribonucleotide => Nicotinate D-ribonucleoside. Nicotinate D-ribonucleotide + H2O <=> Nicotinate D-ribonucleoside + Orthophosphate (R03346, EC 3.1.3.5). Catalysed by 5'-nucleotidase: nt5c2b (307229196), LOC307238891 (307238891), nt5c1aa (307241451), nt5c2a (307241872), nt5c2l1 (307243113), nt5m (307245449), nt5c1bb (307246143).
* NAD+ => Nicotinamide. NAD+ + Histone N6-acetyl-L-lysine + H2O <=> Nicotinamide + Histone-L-lysine + O-Acetyl-ADP-ribose + H+ (R10633, EC 2.3.1.286). Catalysed by NAD-dependent protein deacetylase sirtuin 3: sirt3 (307228210); NAD-dependent protein deacetylase sirtuin 5: sirt5 (307228669).
* NAD+ => Nicotinamide. NAD+ + Protein N6-acetyl-L-lysine + H2O <=> Nicotinamide + Protein lysine + O-Acetyl-ADP-ribose + H+ (R10634, EC 2.3.1.286). Catalysed by NAD-dependent protein deacetylase sirtuin 3: sirt3; NAD-dependent protein deacetylase sirtuin 5: sirt5.
* NAD+ <=> NADP+. NADPH + NAD+ + H+ <=> NADP+ + NADH + H+ (R13176, EC 7.1.1.1). Catalysed by proton-translocating NAD(P)+ transhydrogenase: nnt2 (307228218), nnt (307243567).
* Nicotinamide D-ribonucleotide => Nicotinamide-beta-riboside. Nicotinamide D-ribonucleotide + H2O <=> Nicotinamide-beta-riboside + Orthophosphate (R02323, EC 3.1.3.5). Catalysed by 5'-nucleotidase: nt5c2b, LOC307238891, nt5c1aa, nt5c2a, nt5c2l1, nt5m, nt5c1bb.

Name of this pathway: Nicotinate and nicotinamide metabolism - Zeus faber (John dory)
KEGG pathway zfa00760
Class: Metabolism > Metabolism of cofactors and vitamins

## Modules complete in this genome
* NAD biosynthesis, tryptophan => quinolinate => NAD (M00912)
